Organism: Cajanus cajan
Source: PlantRegMap
Method: promoter motif matches that lie in conserved elements or pass the FunTFBS conservation filter

Targets with a functional binding site (FunTFBS) (15):
C.cajan_30090, C.cajan_08639, C.cajan_11428, C.cajan_04959, C.cajan_18089, C.cajan_32566, C.cajan_24153, C.cajan_29270, C.cajan_09327, C.cajan_37264, C.cajan_29371, C.cajan_00356, C.cajan_02963, C.cajan_10219, C.cajan_13592

Targets with a motif in a conserved element (80):
C.cajan_47425, C.cajan_14915, C.cajan_00459, C.cajan_13915, C.cajan_13834, C.cajan_29538, C.cajan_32267, C.cajan_28954, C.cajan_38498, C.cajan_14917, C.cajan_47212, C.cajan_11257, C.cajan_28962, C.cajan_13006, C.cajan_04269, C.cajan_20915, C.cajan_24446, C.cajan_23335, C.cajan_07837, C.cajan_21327, C.cajan_10653, C.cajan_30950, C.cajan_44260, C.cajan_04819, C.cajan_17155,
C.cajan_14578, C.cajan_39493, C.cajan_08412, C.cajan_05244, C.cajan_28511, C.cajan_04237, C.cajan_28982, C.cajan_08748, C.cajan_28143, C.cajan_34621, C.cajan_34933, C.cajan_46958, C.cajan_04057, C.cajan_04002, C.cajan_10992, C.cajan_07025, C.cajan_18082, C.cajan_27719, C.cajan_04625, C.cajan_42382, C.cajan_17619, C.cajan_45654, C.cajan_16302, C.cajan_25731, C.cajan_28099,
C.cajan_37783, C.cajan_28981, C.cajan_29498, C.cajan_10025, C.cajan_24421, C.cajan_09093, C.cajan_10606, C.cajan_39191, C.cajan_24755, C.cajan_01656, C.cajan_03538, C.cajan_27688, C.cajan_44369, C.cajan_33913, C.cajan_03921, C.cajan_19814, C.cajan_37794, C.cajan_30285, C.cajan_32360, C.cajan_15537, C.cajan_13817, C.cajan_29609, C.cajan_22300, C.cajan_17267, C.cajan_22299,
C.cajan_19917, C.cajan_07505, C.cajan_10595, C.cajan_03050, C.cajan_36266

Regulon: C.cajan_14151 targets
